Organism: Manihot esculenta
Source: MapMan bin assignment (MapMan store resource 540)

Monoacylglycerol (7):
LOC110605413 LOC110612628 LOC110618490 LOC110621512 LOC110624118 LOC110630720 LOC110631244

Subgroup 2 (21):
- LOC110602026 (triacylglycerol lipase 2)
- LOC110605332 (triacylglycerol lipase 2)
- LOC110606918 (triacylglycerol lipase OBL1)
- LOC110612701 (triacylglycerol lipase OBL1)
- LOC110615116 (triacylglycerol lipase OBL1)
- LOC110619661 (triacylglycerol lipase 1)
- LOC110619682 (patatin-like phospholipase domain-containing protein 2)
- LOC110621133 (triacylglycerol lipase SDP1)
- LOC110623018 (triacylglycerol lipase SDP1)
- LOC110624663 (triacylglycerol lipase OBL1)
- LOC110626135 (triacylglycerol lipase OBL1)
- LOC110626323 (triacylglycerol lipase OBL1)
- LOC110626329 (triacylglycerol lipase OBL1)
- LOC110627350 (triacylglycerol lipase 2)
- LOC110627520 (triacylglycerol lipase 2)
- LOC110627521 (triacylglycerol lipase 2)
- LOC110628829 (triacylglycerol lipase OBL1)
- LOC110629065 (triacylglycerol lipase 2)
- LOC110629179 (triacylglycerol lipase 2)
- LOC110629772 (triacylglycerol lipase OBL1)
- manes.12g068800

MapMan bin: Lipid metabolism > glycerolipid metabolism > glycerolipid degradation > triacylglycerol lipase activities
Identifier: 5.2.10.1
Parent bin: Lipid metabolism > glycerolipid metabolism > glycerolipid degradation
Child terms with annotated genes: Lipid metabolism > glycerolipid metabolism > glycerolipid degradation > triacylglycerol lipase activities > monoacylglycerol lipase (7); Lipid metabolism > glycerolipid metabolism > glycerolipid degradation > triacylglycerol lipase activities > diacyl-/triacylglycerol lipase activities (21)
